# Glycine, serine and threonine metabolism - Paracoccus aminophilus
KEGG pathway pami00260
Organism: Paracoccus aminophilus (Prokaryotes > Bacteria > Alphaproteobacteria > Paracoccus)
Genes are placed on KEGG's reference pathway by orthology. The organism may not use every step.
Class: Metabolism > Amino acid metabolism

Serine biosynthesis, glycerate-3P => serine (module M00020, complete in this genome):
1) 3-Phospho-D-glycerate <=> 3-Phosphonooxypyruvate. 3-Phospho-D-glycerate + NAD+ <=> 3-Phosphonooxypyruvate + NADH + H+ (R01513, EC 1.1.1.95). Catalysed by D-3-phosphoglycerate dehydrogenase / 2-oxoglutarate reductase: JCM7686_1441, JCM7686_3155.
2) 3-Phosphonooxypyruvate <=> O-Phospho-L-serine. O-Phospho-L-serine + 2-Oxoglutarate <=> 3-Phosphonooxypyruvate + L-Glutamate (R04173, EC 2.6.1.52). Catalysed by phosphoserine aminotransferase: JCM7686_3156.
3) O-Phospho-L-serine => L-Serine. O-Phospho-L-serine + H2O <=> L-Serine + Orthophosphate (R00582, EC 3.1.3.3). Catalysed by phosphoserine phosphatase: JCM7686_3157.

Betaine biosynthesis, choline => betaine (module M00555, complete in this genome):
1) Choline => Betaine aldehyde. Choline + Acceptor <=> Betaine aldehyde + Reduced acceptor (R01025, EC 1.1.99.1). Catalysed by choline dehydrogenase: JCM7686_0878.
2) Betaine aldehyde => Betaine. Betaine aldehyde + NAD+ + H2O <=> Betaine + NADH + 2 H+ (R02565, EC 1.2.1.8). Catalysed by betaine-aldehyde dehydrogenase: JCM7686_0877. Alternatively: Betaine aldehyde + NADP+ + H2O <=> Betaine + NADPH + 2 H+ (R02566, EC 1.2.1.8). Catalysed by betaine-aldehyde dehydrogenase: JCM7686_0877.

Glycine cleavage system (module M00621, complete in this genome):
1) Glycine + Lipoylprotein <=> [Protein]-S8-aminomethyldihydrolipoyllysine + CO2 (R03425, EC 1.4.4.2). Catalysed by glycine cleavage system P protein (glycine dehydrogenase): JCM7686_3375; glycine cleavage system P protein (glycine dehydrogenase) subunit 1: JCM7686_pAMI4p131; glycine cleavage system P protein (glycine dehydrogenase) subunit 2: JCM7686_pAMI4p132.
2) [Protein]-S8-aminomethyldihydrolipoyllysine + Tetrahydrofolate <=> Dihydrolipoylprotein + 5,10-Methylenetetrahydrofolate + Ammonia (R04125, EC 2.1.2.10). Catalysed by glycine cleavage system T protein (aminomethyltransferase): JCM7686_pAMI1p090, JCM7686_pAMI6p069, JCM7686_pAMI6p074, JCM7686_3377.
3) Dihydrolipoylprotein => Lipoylprotein. Dihydrolipoylprotein + NAD+ <=> Lipoylprotein + NADH + H+ (R03815, EC 1.8.1.4). Catalysed by dihydrolipoyl dehydrogenase: JCM7686_2588, JCM7686_3331, JCM7686_2526.
4) From the substrate of step 2: Glycine + Tetrahydrofolate => Ammonia + 5,10-Methylenetetrahydrofolate. Glycine + Tetrahydrofolate + NAD+ <=> 5,10-Methylenetetrahydrofolate + Ammonia + CO2 + NADH + H+ (R01221, EC 1.4.1.27). Catalysed by glycine cleavage system P protein (glycine dehydrogenase): JCM7686_3375; glycine cleavage system P protein (glycine dehydrogenase) subunit 1: JCM7686_pAMI4p131; glycine cleavage system P protein (glycine dehydrogenase) subunit 2: JCM7686_pAMI4p132; dihydrolipoyl dehydrogenase: JCM7686_2588, JCM7686_3331, JCM7686_2526; glycine cleavage system T protein (aminomethyltransferase): JCM7686_pAMI1p090, JCM7686_pAMI6p069, JCM7686_pAMI6p074, JCM7686_3377; glycine cleavage system H protein: JCM7686_3376.

Threonine biosynthesis, aspartate => homoserine => threonine (module M00018, partly present):
1) L-Aspartate => 4-Phospho-L-aspartate. ATP + L-Aspartate <=> ADP + 4-Phospho-L-aspartate (R00480, EC 2.7.2.4). Catalysed by aspartate kinase: JCM7686_2962.
2) 4-Phospho-L-aspartate => L-Aspartate 4-semialdehyde. L-Aspartate 4-semialdehyde + Orthophosphate + NADP+ <=> 4-Phospho-L-aspartate + NADPH + H+ (R02291, EC 1.2.1.11). Catalysed by aspartate-semialdehyde dehydrogenase: JCM7686_3419.
3) L-Aspartate 4-semialdehyde <=> L-Homoserine. L-Homoserine + NAD+ <=> L-Aspartate 4-semialdehyde + NADH + H+ (R01773, EC 1.1.1.3). Catalysed by homoserine dehydrogenase: JCM7686_1915. Alternatively: L-Homoserine + NADP+ <=> L-Aspartate 4-semialdehyde + NADPH + H+ (R01775, EC 1.1.1.3). Catalysed by homoserine dehydrogenase: JCM7686_1915.
4) L-Homoserine => O-Phospho-L-homoserine. Reaction R01771. No gene is listed for this step.
5) O-Phospho-L-homoserine => L-Threonine. O-Phospho-L-homoserine + H2O <=> L-Threonine + Orthophosphate (R01466, EC 4.2.3.1). Catalysed by threonine synthase: JCM7686_0920.

Betaine degradation, bacteria, betaine => pyruvate (module M00975, partly present):
1) Betaine => N,N-Dimethylglycine. Reaction R13016. No gene is listed for this step.
2) N,N-Dimethylglycine => Sarcosine. N,N-Dimethylglycine + Tetrahydrofolate + Electron-transferring flavoprotein <=> Sarcosine + 5,10-Methylenetetrahydrofolate + Reduced electron-transferring flavoprotein (R01565, EC 1.5.8.4). Catalysed by dimethylglycine dehydrogenase: JCM7686_0185.
3) Sarcosine => Glycine. Sarcosine + H2O + Oxygen <=> Glycine + Formaldehyde + Hydrogen peroxide (R00610, EC 1.5.3.1). Catalysed by sarcosine oxidase, subunit alpha: JCM7686_2689; sarcosine oxidase, subunit beta: JCM7686_2692; sarcosine oxidase, subunit delta: JCM7686_2690; sarcosine oxidase, subunit gamma: JCM7686_2688. Alternatively: Sarcosine + Tetrahydrofolate + Oxygen <=> Glycine + 5,10-Methylenetetrahydrofolate + Hydrogen peroxide (R12967, EC 1.5.3.24). Catalysed by sarcosine oxidase, subunit alpha: JCM7686_2689; sarcosine oxidase, subunit beta: JCM7686_2692; sarcosine oxidase, subunit delta: JCM7686_2690; sarcosine oxidase, subunit gamma: JCM7686_2688.
4) Glycine <=> L-Serine. 5,10-Methylenetetrahydrofolate + Glycine + H2O <=> Tetrahydrofolate + L-Serine (R00945, EC 2.1.2.1). Catalysed by glycine hydroxymethyltransferase: JCM7686_1666, JCM7686_2900, JCM7686_pAMI5p249, JCM7686_2770.
5) L-Serine => Pyruvate. L-Serine <=> Pyruvate + Ammonia (R00220, EC 4.3.1.17, 4.3.1.19). Catalysed by L-serine dehydratase: JCM7686_0573; threonine dehydratase: JCM7686_1648, JCM7686_2701.

Further reactions:
  L-Aspartate 4-semialdehyde => L-2,4-Diaminobutanoate. L-Glutamate + L-Aspartate 4-semialdehyde <=> 2-Oxoglutarate + L-2,4-Diaminobutanoate (R06977, EC 2.6.1.76). Catalysed by L-2,4-diaminobutyrate transaminase: JCM7686_pAMI4p146.
  L-Threonine <=> Glycine. L-Threonine <=> Glycine + Acetaldehyde (R00751, EC 4.1.2.48). Catalysed by threonine aldolase: JCM7686_1383.
  Aminoacetone => Methylglyoxal. Aminoacetone + H2O + Oxygen <=> Methylglyoxal + Ammonia + Hydrogen peroxide (R02529, EC 1.4.3.4). Catalysed by monoamine oxidase: JCM7686_0151.
  Glycine <=> Glyoxylate. Glycine + 2-Oxoglutarate <=> Glyoxylate + L-Glutamate (R00372, EC 2.6.1.44). Catalysed by alanine-glyoxylate transaminase / serine-glyoxylate transaminase / serine-pyruvate transaminase: JCM7686_1647.
  Creatine => Sarcosine. Creatine + H2O <=> Sarcosine + Urea (R01566, EC 3.5.3.3). Catalysed by creatinase: JCM7686_pAMI1p057.
  Glycine => 5-Aminolevulinate. Succinyl-CoA + Glycine <=> 5-Aminolevulinate + CoA + CO2 (R00830, EC 2.3.1.37). Catalysed by 5-aminolevulinate synthase: JCM7686_1341.
  Glycine <=> L-Allothreonine. L-Allothreonine <=> Glycine + Acetaldehyde (R06171, EC 4.1.2.48). Catalysed by threonine aldolase: JCM7686_1383.
  L-Threonine => 2-Oxobutanoate. L-Threonine <=> 2-Oxobutanoate + Ammonia (R00996, EC 4.3.1.19). Catalysed by threonine dehydratase: JCM7686_1648, JCM7686_2701.
  L-Serine <=> Hydroxypyruvate. L-Serine + Pyruvate <=> Hydroxypyruvate + L-Alanine (R00585, EC 2.6.1.51). Catalysed by alanine-glyoxylate transaminase / serine-glyoxylate transaminase / serine-pyruvate transaminase: JCM7686_1647.
  L-Serine <=> Glycine. L-Serine + Glyoxylate <=> Hydroxypyruvate + Glycine (R00588, EC 2.6.1.45). Catalysed by alanine-glyoxylate transaminase / serine-glyoxylate transaminase / serine-pyruvate transaminase: JCM7686_1647.
  D-Serine <=> Pyruvate. D-Serine <=> Pyruvate + Ammonia (R00221, EC 4.3.1.18). Catalysed by D-serine dehydratase: JCM7686_pAMI5p255.
  L-Serine => L-Tryptophan. L-Serine + Indoleglycerol phosphate <=> L-Tryptophan + D-Glyceraldehyde 3-phosphate + H2O (R02722, EC 4.2.1.20). Catalysed by tryptophan synthase alpha chain: JCM7686_1978; tryptophan synthase beta chain: JCM7686_1292.
  D-Glycerate <=> Hydroxypyruvate. D-Glycerate + NAD+ <=> Hydroxypyruvate + NADH + H+ (R01388, EC 1.1.1.81). Catalysed by glyoxylate/hydroxypyruvate reductase: JCM7686_1610.
  D-Glycerate <=> Hydroxypyruvate. D-Glycerate + NADP+ <=> Hydroxypyruvate + NADPH + H+ (R01392, EC 1.1.1.79, 1.1.1.81). Catalysed by glyoxylate/hydroxypyruvate reductase: JCM7686_1610.
  D-Glycerate => 2-Phospho-D-glycerate. D-Glycerate + ATP <=> 2-Phospho-D-glycerate + ADP (R08572, EC 2.7.1.165). Catalysed by glycerate 2-kinase: JCM7686_pAMI5p028.
  2-Phospho-D-glycerate <=> 3-Phospho-D-glycerate (R01518, EC 5.4.2.12). Catalysed by 2,3-bisphosphoglycerate-independent phosphoglycerate mutase: JCM7686_0391.

Modules complete in this genome:
  Serine biosynthesis, glycerate-3P => serine (M00020)
  Betaine biosynthesis, choline => betaine (M00555)
  Glycine cleavage system (M00621)
